Heparin biosynthesis in Phaethon lepturus

Class: Glycan metabolism. Proteins placed by automatic annotation (unreviewed entries).

Other members. Genes: N335_09830 (A0A091T939), N335_14095 (A0A091TXA0)
